RNA degradation - Candidatus Phytoplasma solani
KEGG pathway psol03018
Organism: Candidatus Phytoplasma solani (Prokaryotes > Bacteria > Mycoplasmatota > Phytoplasma)
Projected from a reference pathway through KEGG orthologs, so not all of it need apply to this organism.
Only part of this genome's gene assignments is listed here.
Class: Genetic Information Processing > Folding, sorting and degradation

Genes:
  pfkA (S284_03840): 6-phosphofructokinase 1 [K00850; EC 2.7.1.11]
  pnp (S284_04560): polyribonucleotide nucleotidyltransferase [K00962; EC 2.7.7.8]
  eno (S284_00030): enolase 1/2/3 [K01689; EC 4.2.1.11]
  dnaK (S284_04980): molecular chaperone DnaK [K04043]
  groEL (S284_02950): chaperonin GroEL [K04077; EC 5.6.1.7]
  srmB (S284_02630): ATP-dependent RNA helicase DeaD [K05592; EC 5.6.2.7]
  S284_05000: ribonuclease J [K12574; EC 3.1.-.-]
  ykqC (S284_05030): ribonuclease J [K12574; EC 3.1.-.-]
  rny (S284_04780): ribonucrease Y [K18682; EC 3.1.-.-]
